Tetrahydrofolate biosynthesis in Draconibacterium sediminis

Class: Cofactor biosynthesis. Proteins placed by automatic annotation (unreviewed entries).

Sub-pathway: 2-amino-4-hydroxy-6-hydroxymethyl-7,8-dihydropteridine diphosphate from 7,8-dihydroneopterin triphosphate
Step 3 of 4: dihydroneopterin aldolase (EC 4.1.2.25). Genes: LH29_18125 (A0A0D8J7I1)
  7,8-dihydroneopterin = 6-hydroxymethyl-7,8-dihydropterin + glycolaldehyde [RHEA:10540]

Sub-pathway: 7,8-dihydrofolate from 2-amino-4-hydroxy-6-hydroxymethyl-7,8-dihydropteridine diphosphate and 4-aminobenzoate
Step 1 of 2: dihydropteroate synthase (EC 2.5.1.15). Genes: LH29_12095 (A0A0D8JDC6)
  (7,8-dihydropterin-6-yl)methyl diphosphate + 4-aminobenzoate = 7,8-dihydropteroate + diphosphate [RHEA:19949]

Sub-pathway: 5,6,7,8-tetrahydrofolate from 7,8-dihydrofolate
Step 1 of 1: dihydrofolate reductase (EC 1.5.1.3). Genes: LH29_17150 (A0A0D8J7Z7)
  (6S)-5,6,7,8-tetrahydrofolate + NADP(+) = 7,8-dihydrofolate + NADPH + H(+) [RHEA:15009]

Not placed at a step:
Other members. Genes: LH29_22950 (A0A0D8J4Y1), LH29_02460 (A0A0D8JBU2)
